# Amino acid metabolism > biosynthesis > aspartate family > aspartate-derived amino acids > methionine > transsulfuration pathway > cystathionine beta-lyase

Organism: Vanilla planifolia
Source: MapMan bin assignment (PLAZA 5.0)

Genes assigned to this bin (1):
- HPP92_013743

Identifier: 4.1.2.2.6.1.2
Parent bin: Amino acid metabolism > biosynthesis > aspartate family > aspartate-derived amino acids > methionine > transsulfuration pathway
